AGORA2 Shuttleworthia satelles DSM 14600: Propanoate metabolism
Organism: Shuttleworthia satelles DSM 14600
3 reactions and 4 genes.

1. 2-Oxobutanoate formate lyase (OBTFL), EC 2.3.1.54
   2-Oxobutanoate + CoA => Formate + Propanoyl-CoA  (cytosol)
   Genes: GCWU000342_RS09445 or GCWU000342_RS02700

2. Phosphate acetyltransferase (PTA2), EC 2.3.1.8
   phosphate + Propanoyl-CoA => CoA + Propanoyl phosphate  (cytosol)
   Genes: GCWU000342_RS05820

3. Propionate kinase (PPAKr), EC 2.7.2.1
   ADP + Propanoyl phosphate <=> ATP + Propionate  (cytosol)
   Genes: GCWU000342_RS04420